A KEGG organism pathway
Organism: Streptococcus troglodytae (Prokaryotes > Bacteria > Bacilli > Streptococcus)
Genes are placed on KEGG's reference pathway by orthology. The organism may not use every step.

[Reaction sequence 1 (genes listed for only part of it)]
1. L-Aspartate => 4-Phospho-L-aspartate. ATP + L-Aspartate <=> ADP + 4-Phospho-L-aspartate (R00480, EC 2.7.2.4). Catalysed by aspartate kinase: akh (SRT_03760).
2. 4-Phospho-L-aspartate => L-Aspartate 4-semialdehyde. L-Aspartate 4-semialdehyde + Orthophosphate + NADP+ <=> 4-Phospho-L-aspartate + NADPH + H+ (R02291, EC 1.2.1.11). Catalysed by aspartate-semialdehyde dehydrogenase: asd (SRT_11080).
3. L-Aspartate 4-semialdehyde <=> L-Homoserine. L-Homoserine + NAD+ <=> L-Aspartate 4-semialdehyde + NADH + H+ (R01773, EC 1.1.1.3). Catalysed by homoserine dehydrogenase: SRT_11310. Alternatively: L-Homoserine + NADP+ <=> L-Aspartate 4-semialdehyde + NADPH + H+ (R01775, EC 1.1.1.3). Catalysed by homoserine dehydrogenase: SRT_11310.
4. L-Homoserine <=> O-Succinyl-L-homoserine. Succinyl-CoA + L-Homoserine <=> CoA + O-Succinyl-L-homoserine (R01777, EC 2.3.1.46). Catalysed by homoserine O-succinyltransferase/O-acetyltransferase: metA (SRT_06510).
5. O-Succinyl-L-homoserine => L-Cystathionine. O-Succinyl-L-homoserine + L-Cysteine <=> L-Cystathionine + Succinate (R03260, EC 2.5.1.48). Catalysed by cystathionine gamma-synthase: metB (SRT_04580).
6. From the product of step 3: L-Homoserine => O-Phospho-L-homoserine. ATP + L-Homoserine <=> ADP + O-Phospho-L-homoserine (R01771, EC 2.7.1.39). Catalysed by homoserine kinase: SRT_11300.
7. O-Phospho-L-homoserine => L-Cystathionine. Reaction R13363. No gene is listed for this step.
8. L-Cystathionine => L-Homocysteine. L-Cystathionine + H2O <=> L-Homocysteine + Ammonia + Pyruvate (R01286, EC 4.4.1.13). Catalysed by cysteine-S-conjugate beta-lyase: metC (SRT_04590).
9. L-Homocysteine => L-Methionine. 5-Methyltetrahydrofolate + L-Homocysteine <=> Tetrahydrofolate + L-Methionine (R00946, EC 2.1.1.13). Catalysed by methionine synthase / methylenetetrahydrofolate reductase (NADH): SRT_12720. Alternatively: 5-Methyltetrahydropteroyltri-L-glutamate + L-Homocysteine <=> Tetrahydropteroyltri-L-glutamate + L-Methionine (R04405, EC 2.1.1.14). Catalysed by 5-methyltetrahydropteroyltriglutamate--homocysteine methyltransferase: metE (SRT_12730).

[Reaction sequence 2]
1. L-Serine <=> O-Acetyl-L-serine. L-Serine + Acetyl-CoA <=> O-Acetyl-L-serine + CoA (R00586, EC 2.3.1.30). Catalysed by serine O-acetyltransferase: SRT_01540.
2. O-Acetyl-L-serine + Hydrogen sulfide => L-Cysteine. O-Acetyl-L-serine + Hydrogen sulfide <=> L-Cysteine + Acetate (R00897, EC 2.5.1.47). Catalysed by cysteine synthase: cysK (SRT_16190).

[Reaction sequence 3 (genes listed for only part of it)]
1. L-Methionine => S-Adenosyl-L-methionine. Orthophosphate + Diphosphate + S-Adenosyl-L-methionine <=> ATP + L-Methionine + H2O (R00177, EC 2.5.1.6). Catalysed by S-adenosylmethionine synthetase: metK (SRT_05470).
2. S-Adenosyl-L-methionine => S-Adenosyl-L-homocysteine. Reaction R10404. No gene is listed for this step.
3. S-Adenosyl-L-homocysteine => S-Ribosyl-L-homocysteine. S-Adenosyl-L-homocysteine + H2O <=> S-Ribosyl-L-homocysteine + Adenine (R00194, EC 3.2.2.9). Catalysed by adenosylhomocysteine nucleosidase: pfs (SRT_04970).
4. S-Ribosyl-L-homocysteine => L-Homocysteine. S-Ribosyl-L-homocysteine <=> (S)-4,5-Dihydroxypentane-2,3-dione + L-Homocysteine (R01291, EC 4.4.1.21). Catalysed by S-ribosylhomocysteine lyase: luxS (SRT_16420).
5. L-Homocysteine => L-Cystathionine. Reaction R10305. No gene is listed for this step.
6. L-Cystathionine <=> L-Cysteine. Reaction R01001. No gene is listed for this step.

[Further reactions]
  5'-Methylthioadenosine => 5-Methylthio-D-ribose. 5'-Methylthioadenosine + H2O <=> Adenine + 5-Methylthio-D-ribose (R01401, EC 3.2.2.9). Catalysed by adenosylhomocysteine nucleosidase: pfs.
  Methanethiol => L-Methionine. O-Acetyl-L-homoserine + Methanethiol <=> L-Methionine + Acetate (R00651, EC 2.5.1.49). Catalysed by O-acetylhomoserine (thiol)-lyase: cysD (SRT_08680).
  L-Homocysteine => L-Methionine. S-Methyl-L-methionine + L-Homocysteine <=> 2 L-Methionine (R11063, EC 2.1.1.10). Catalysed by homocysteine S-methyltransferase: SRT_11430.
  L-Homoserine => O-Acetyl-L-homoserine. Acetyl-CoA + L-Homoserine <=> CoA + O-Acetyl-L-homoserine (R01776, EC 2.3.1.31). Catalysed by homoserine O-succinyltransferase/O-acetyltransferase: metA.
  O-Acetyl-L-homoserine => L-Homocysteine. O-Acetyl-L-homoserine + Hydrogen sulfide <=> L-Homocysteine + Acetate (R01287, EC 2.5.1.49). Catalysed by O-acetylhomoserine (thiol)-lyase: cysD.
  O-Acetyl-L-homoserine => L-Homocysteine. O-Acetyl-L-homoserine + Thiosulfate + Thioredoxin + H+ <=> L-Homocysteine + Sulfite + Thioredoxin disulfide + Acetate (R02026). Catalysed by cystathionine gamma-synthase: metB; O-acetylhomoserine (thiol)-lyase: cysD.
  O-Acetyl-L-homoserine => L-Cystathionine. O-Acetyl-L-homoserine + L-Cysteine <=> L-Cystathionine + Acetate (R03217, EC 2.5.1.48). Catalysed by cystathionine gamma-synthase: metB.
  O-Succinyl-L-homoserine => 2-Oxobutanoate. O-Succinyl-L-homoserine + H2O <=> 2-Oxobutanoate + Succinate + Ammonia (R00999, EC 2.5.1.48). Catalysed by cystathionine gamma-synthase: metB.
  2-Oxobutanoate <=> (S)-2-Aminobutanoate. (S)-2-Aminobutanoate + 2-Oxoglutarate <=> 2-Oxobutanoate + L-Glutamate (R10991, EC 2.6.1.42). Catalysed by branched-chain amino acid aminotransferase: ilvE (SRT_08430).
  O-Succinyl-L-homoserine => L-Homocysteine. O-Succinyl-L-homoserine + Hydrogen sulfide <=> L-Homocysteine + Succinate (R01288, EC 2.5.1.48). Catalysed by cystathionine gamma-synthase: metB.
  L-Cysteine <=> Pyruvate. L-Cysteine + H2O <=> Hydrogen sulfide + Pyruvate + Ammonia (R00782, EC 4.4.1.13). Catalysed by cysteine-S-conjugate beta-lyase: metC.
  Mercaptopyruvate => 3-Mercaptolactate. 3-Mercaptolactate + NAD+ <=> Mercaptopyruvate + NADH + H+ (R03104, EC 1.1.1.27). Catalysed by L-lactate dehydrogenase: ldh (SRT_09270).
  L-Cysteine <=> D-Cysteine (R00903, EC 5.1.1.10). Catalysed by amino-acid racemase: SRT_00610.
  L-Cystine => Thiocysteine. L-Cystine + H2O <=> Pyruvate + Ammonia + Thiocysteine (R02408, EC 4.4.1.13). Catalysed by cysteine-S-conjugate beta-lyase: metC.
  O-Phospho-L-serine <=> 3-Phosphonooxypyruvate. O-Phospho-L-serine + 2-Oxoglutarate <=> 3-Phosphonooxypyruvate + L-Glutamate (R04173, EC 2.6.1.52). Catalysed by phosphoserine aminotransferase: serC (SRT_04780).
  3-Phosphonooxypyruvate <=> 3-Phospho-D-glycerate. 3-Phospho-D-glycerate + NAD+ <=> 3-Phosphonooxypyruvate + NADH + H+ (R01513, EC 1.1.1.95). Catalysed by D-3-phosphoglycerate dehydrogenase / 2-oxoglutarate reductase: serA (SRT_04800).
  O-Phospho-L-serine => L-Cysteine. O-Phospho-L-serine + Hydrogen sulfide <=> L-Cysteine + Orthophosphate (R07274, EC 2.5.1.47). Catalysed by cysteine synthase: cysK.
  L-Methionine S-oxide => L-Methionine. L-Methionine + Thioredoxin disulfide + H2O <=> L-Methionine S-oxide + Thioredoxin (R02025, EC 1.8.4.14). Catalysed by L-methionine (R)-S-oxide reductase: SRT_05370.

The pathway described above: Cysteine and methionine metabolism - Streptococcus troglodytae
KEGG pathway strg00270
Class: Metabolism > Amino acid metabolism

[Modules complete in this genome]
  Cysteine biosynthesis, serine => cysteine (M00021)
  Methionine biosynthesis, aspartate => homoserine => methionine (M00017)
